purine nucleotides degradation I (plants)

Organism: Phyllostachys edulis
Source: MosobambooCyc enzyme list, placed on PMN pathways by enzyme name (computationally predicted pathway/genome database)

Identifier: PWY-5044
Synonyms: purine nucleotide catabolism (aerobic)
Pathway class: Purine Nucleotide Degradation
Sub-pathways: superpathway of guanosine nucleotides degradation (plants); adenosine nucleotides degradation I
Linked pathways: urate -> urate conversion to allantoin I
Evidence in the reference record: curator inference

Summary (from the reference record of this pathway):
In most plants, purine nucleotides are completely degraded to CO2 and ammonia via the ureides (S)-(+)-allantoin and allantoate. This degradation proceeds via the intermediates xanthine and urate. The initial step of AMP degradation is the conversion of AMP to IMP, which is converted to xanthine in two alternative routes, via xanthosine or hypoxanthine. The initial step of GMP degradation is the conversion of GMP to guanosine, which is also degraded to xanthine in two ways, via guanine or xanthosine. Studies in tea leaves and cultured Catharanthus roseus cells showed that guanosine deaminase activity was much higher than that of guanine deaminase. It indicates the degradation pathway of GMP via xanthosine is likely to be the major route. Xanthine is then converted to urate by xanthine dehydrogenase [PMID 14726515]. The product of this pathway, urate, is converted to to (S)-(+)-allantoin as described in urate degradation to allantoin I. The plant pathway is very similar to that found in mammals. However, mammals do not have the enzyme guanosine deaminase (EC 3.5.4.15) [PMID 14725335] (see purine nucleotides degradation II (aerobic)).

Reaction steps:
[guanosine nucleotides degradation II]
1. GMP + H2O => guanosine + phosphate (EC 3.1.3.5; RXN-7609)
   no enzyme is linked to this step in the database
2. guanosine + H2O => D-ribofuranose + guanine (EC 3.2.2.1; RXN0-366)
   no enzyme is linked to this step in the database
3. H+ + H2O + guanine => xanthine + ammonium (EC 3.5.4.3; GUANINE-DEAMINASE-RXN)
   enzyme: guanine deaminase, encoded by PH02Gene37843, PH02Gene47045, PH02Gene47047, PH02Gene17171, PH02Gene17172, PH02Gene36962, PH02Gene36959
4. xanthine + NAD+ + H2O <=> urate + NADH + H+ (EC 1.17.1.4; RXN0-901)
   enzyme: xanthine:NAD+ oxidoreductase, encoded by PH02Gene38869, PH02Gene14963
[guanosine nucleotides degradation I]
5. H+ + H2O + guanosine => ammonium + xanthosine (EC 3.5.4.15; GUANOSINE-DEAMINASE-RXN)
   no enzyme is linked to this step in the database
   follows step 1
6. xanthosine + H2O => D-ribofuranose + xanthine (EC 3.2.2.1; RXN0-363)
   no enzyme is linked to this step in the database
[adenosine nucleotides degradation I]
7. H+ + AMP + H2O => IMP + ammonium (EC 3.5.4.17, 3.5.4.6; AMP-DEAMINASE-RXN)
   enzyme: AMP deaminase, encoded by PH02Gene40977, PH02Gene48591, PH02Gene16648, PH02Gene18263, PH02Gene29197
8. IMP + H2O + NAD+ <=> XMP + NADH + H+ (EC 1.1.1.205; IMP-DEHYDROG-RXN)
   enzyme: inosine 5'-monophosphate dehydrogenase, encoded by PH02Gene23395, PH02Gene05900, PH02Gene10948, PH02Gene50314, PH02Gene08311, PH02Gene13464, PH02Gene49651, PH02Gene44003, PH02Gene25654, PH02Gene30556, PH02Gene51319
9. XMP + H2O => xanthosine + phosphate (EC 3.1.3.5; XMPXAN-RXN)
   no enzyme is linked to this step in the database
10. IMP + H2O => inosine + phosphate (EC 3.1.3.99, 3.1.3.5; RXN-7607)
   no enzyme is linked to this step in the database
   follows step 7
11. inosine + H2O => D-ribofuranose + hypoxanthine (EC 3.2.2.2; INOSINE-NUCLEOSIDASE-RXN)
   enzyme: inosine nucleosidase, encoded by PH02Gene17326, PH02Gene49712, PH02Gene22730, PH02Gene27632, PH02Gene27633
12. hypoxanthine + NAD+ + H2O => xanthine + NADH + H+ (EC 1.17.1.4; RXN-7682)
   enzyme: hypoxanthine hydroxylase, encoded by PH02Gene38869

Genes (30): PH02Gene37843, PH02Gene47045, PH02Gene47047, PH02Gene17171, PH02Gene17172, PH02Gene36962, PH02Gene36959, PH02Gene38869, PH02Gene14963, PH02Gene40977, PH02Gene48591, PH02Gene16648, PH02Gene18263, PH02Gene29197, PH02Gene23395, PH02Gene05900, PH02Gene10948, PH02Gene50314, PH02Gene08311, PH02Gene13464, PH02Gene49651, PH02Gene44003, PH02Gene25654, PH02Gene30556, PH02Gene51319, PH02Gene17326, PH02Gene49712, PH02Gene22730, PH02Gene27632, PH02Gene27633
